Cell Envelope Biosynthesis in Borrelia hispanica CRI
Subsystem of EMBL GEMs Borrelia hispanica CRI, a genome-scale metabolic model of Borrelia hispanica CRI. It holds 19 reactions and 14 genes.
The model file names no subsystems; reactions are grouped by the subsystem or pathway that their identifiers have in BiGG, VMH, KEGG or MetaCyc, so a group may be only a fragment of its pathway.

- 2 D-Alanine + ATP <=> ADP + D-Alanyl-D-alanine + H+ + Phosphate in the cytosol. D-alanine-D-alanine ligase (reversible) (EC 6.3.2.4), encoded by WP_024655596.1.
- D-Alanyl-D-alanine + ATP + UDP-N-acetylmuramoyl-L-alanyl-D-gamma-glutamyl-meso-2,6-diaminopimelate => ADP + H+ + Phosphate + UDP-N-acetylmuramoyl-L-alanyl-D-glutamyl-meso-2,6-diaminopimeloyl-D-alanyl-D-alanine in the cytosol. UDP-N-acetylmuramoyl-L-alanyl-D-glutamyl-meso-2,6-diaminopimeloyl-D-alanyl-D-alanine synthetase (EC 6.3.2.10), encoded by WP_084543246.1.
- Undecaprenyl phosphate + UDP-N-acetylmuramoyl-L-alanyl-D-glutamyl-meso-2,6-diaminopimeloyl-D-alanyl-D-alanine => Undecaprenyl-diphospho-N-acetylmuramoyl-L-alanyl-D-glutamyl-meso-2,6-diaminopimeloyl-D-alanyl-D-alanine + UMP in the cytosol. Phospho-N-acetylmuramoyl-pentapeptide-transferase (meso-2,6-diaminopimelate) (EC 2.7.8.13), encoded by WP_024655497.1.
- UDP-N-acetyl-D-glucosamine + Undecaprenyl-diphospho-N-acetylmuramoyl-L-alanyl-D-glutamyl-meso-2,6-diaminopimeloyl-D-alanyl-D-alanine => H+ + Undecaprenyl-diphospho-N-acetylmuramoyl-(N-acetylglucosamine)-L-ala-D-glu-meso-2,6-diaminopimeloyl-D-ala-D-ala + UDP in the cytosol. UDP-N-acetylglucosamine-N-acetylmuramyl-(pentapeptide)pyrophosphoryl-undecaprenol N-acetylglucosamine transferase (EC 2.4.1.227), encoded by WP_084543206.1.
- Undecaprenyl-diphospho-N-acetylmuramoyl-(N-acetylglucosamine)-L-ala-D-glu-meso-2,6-diaminopimeloyl-D-ala-D-ala [cytosol] <=> Undecaprenyl-diphospho-N-acetylmuramoyl-(N-acetylglucosamine)-L-ala-D-glu-meso-2,6-diaminopimeloyl-D-ala-D-ala [extracellular space]. PBP substrate translocator, no gene assigned.
- H2O + Palmitoyl-CoA (n-C16:0CoA) => Coenzyme A + H+ + Hexadecanoate (n-C16:0) in the cytosol. Fatty-acid-CoA thioesterase (hexadecanoate) (EC 3.1.2.22), no gene assigned.
- H2O + Hexadecenoyl-CoA (n-C16:1CoA) => Coenzyme A + H+ + Hexadecenoate (n-C16:1) in the cytosol. Fatty-acid-CoA thioesterase (hexadecenoate), no gene assigned.
- ATP [cytosol] + Coenzyme A [cytosol] + H+ [periplasm] + Tetradecenoate (n-C14:1) [periplasm] => AMP [cytosol] + H+ [cytosol] + Diphosphate [cytosol] + Tetradecenoyl-CoA (n-C14:1CoA) [cytosol]. Fatty-acid-CoA ligase (tetradecenoate transport via vectoral Co-A coupling), no gene assigned.
- D-Glucose 1-phosphate + H+ + UTP => Diphosphate + UDPglucose in the cytosol. UTP-glucose-1-phosphate uridylyltransferase (irreversible) (EC 2.7.7.9), encoded by WP_024655589.1 or WP_084543275.1.
- D-Glutamate <=> L-Glutamate in the cytosol. Glutamate racemase (EC 5.1.1.3), encoded by WP_024655684.1.
- D-Glucosamine 1-phosphate <=> D-Glucosamine 6-phosphate in the cytosol. Phosphoglucosamine mutase (EC 5.4.2.10), encoded by WP_024655774.1.
- N-Acetyl-D-glucosamine 1-phosphate + H+ + UTP => Diphosphate + UDP-N-acetyl-D-glucosamine in the cytosol. UDP-N-acetylglucosamine diphosphorylase (EC 2.7.7.23), no gene assigned.
- Phosphoenolpyruvate + UDP-N-acetyl-D-glucosamine => Phosphate + UDP-N-acetyl-3-O-(1-carboxyvinyl)-D-glucosamine in the cytosol. UDP-N-acetylglucosamine 1-carboxyvinyltransferase (EC 2.5.1.7), encoded by WP_024655346.1.
- H+ + Nicotinamide adenine dinucleotide phosphate - reduced + UDP-N-acetyl-3-O-(1-carboxyvinyl)-D-glucosamine => Nicotinamide adenine dinucleotide phosphate + UDP-N-acetylmuramate in the cytosol. UDP-N-acetylenolpyruvoylglucosamine reductase (EC 1.3.1.98), encoded by WP_024654863.1.
- L-Alanine + ATP + UDP-N-acetylmuramate => ADP + H+ + Phosphate + UDP-N-acetylmuramoyl-L-alanine in the cytosol. UDP-N-acetylmuramoyl-L-alanine synthetase (EC 6.3.2.8), encoded by WP_024655065.1.
- ATP + D-Glutamate + UDP-N-acetylmuramoyl-L-alanine => ADP + H+ + Phosphate + UDP-N-acetylmuramoyl-L-alanyl-D-glutamate in the cytosol. UDP-N-acetylmuramoyl-L-alanyl-D-glutamate synthetase (EC 6.3.2.9), encoded by WP_024654852.1.
- Meso-2,6-Diaminoheptanedioate + ATP + UDP-N-acetylmuramoyl-L-alanyl-D-glutamate => ADP + H+ + Phosphate + UDP-N-acetylmuramoyl-L-alanyl-D-gamma-glutamyl-meso-2,6-diaminopimelate in the cytosol. UDP-N-acetylmuramoyl-L-alanyl-D-glutamyl-meso-2,6-diaminopimelate synthetase (EC 6.3.2.13), encoded by WP_084543255.1.
- H2O + Undecaprenyl diphosphate => H+ + Phosphate + Undecaprenyl phosphate in the cytosol. Undecaprenyl-diphosphatase, encoded by WP_024655539.1.
- H2O + Undecaprenyl diphosphate => H+ + Phosphate + Undecaprenyl phosphate in the extracellular space. Undecaprenyl-diphosphatase (periplasm), encoded by WP_024655539.1.

Genes: WP_024655596.1, WP_024655589.1, WP_084543275.1, WP_024655684.1, WP_024655497.1, WP_024655774.1, WP_084543255.1, WP_024655346.1, WP_084543206.1, WP_024654852.1, WP_024655065.1, WP_024654863.1, WP_024655539.1, WP_084543246.1